Target: Cdca3
Organism: Mus musculus (translated from human by orthology)
Evidence: text mining, prediction, high-throughput screens or automatic expansion of pathway diagrams; not curated as such by hand
Identifier: Q99M54
Protein name: Cell division cycle-associated protein 3

Text-mined or predicted regulation:
- E2f4 (Transcription factor E2F4) regulates transcription of Cdca3 [ENCODE-proximal, HTRIdb, ReMap, DoRothEA confidence D; PMID 17531812]
- Transcription factors without a cited paper, each regulates transcription of Cdca3: Cebpz, Sp2 [ReMap, DoRothEA confidence D]; E2f1, E2f2 [ARACNe-GTEx, RegNetwork, TRED, DoRothEA confidence D]; Esr1, Fos, Nfyb, Sin3a, Six5, Sp1 [ENCODE-proximal]; Irf3 [ARACNe-GTEx, ReMap, DoRothEA confidence C]; Nfya [ENCODE-proximal, ReMap, DoRothEA confidence D]